# Base excision repair - Liolophura japonica (common chiton)
KEGG pathway ljp03410
Organism: Liolophura japonica (common chiton) (Eukaryotes > Animals > other Protostomes > Mollusks)
The steps and any description are KEGG's general ones. This genome's genes are matched to them by orthology.
Only part of this genome's gene assignments is listed here.
Class: Genetic Information Processing > Replication and repair

Genes:
* 135465465: DNA polymerase epsilon subunit 1 [K02324; EC 2.7.7.7]
* 135481890: DNA polymerase epsilon subunit 2 [K02325; EC 2.7.7.7]
* 135480339: DNA polymerase epsilon subunit 3 [K02326; EC 2.7.7.7]
* 135467625: DNA polymerase delta subunit 1 [K02327; EC 2.7.7.7]
* 135478581: DNA polymerase delta subunit 2 [K02328]
* 135473088: DNA polymerase beta [K02330; EC 2.7.7.7, 4.2.99.-]
* 135472303: DNA polymerase gamma 1 [K02332; EC 2.7.7.7]
* 135481743: DNA polymerase gamma 2 [K02333]
* 135479328: DNA polymerase delta subunit 3 [K03504]
* 135476807: DNA polymerase delta subunit 4 [K03505]
* 135471239: DNA polymerase epsilon subunit 4 [K03506; EC 2.7.7.7]
* 135466758: DNA polymerase lambda [K03512; EC 2.7.7.7, 4.2.99.-]
* 135470744: A/G-specific adenine glycosylase [K03575; EC 3.2.2.31]
* 135466170: uracil-DNA glycosylase-like [K03648; EC 3.2.2.27]
* 135477629: uracil-DNA glycosylase-like [K03648; EC 3.2.2.27]
* 135469798: DNA-3-methyladenine glycosylase [K03652; EC 3.2.2.21]
* 135480181: N-glycosylase/DNA lyase [K03660; EC 3.2.2.-, 4.2.99.18]
* 135465680: flap endonuclease 1-like [K04799; EC 3.1.-.-]
* 135472185: proliferating cell nuclear antigen [K04802]
* 135475011: poly(ADP-ribose) glycohydrolase [K07759; EC 3.2.1.143]
* 135473744: endonuclease VIII-like 1 [K10567; EC 3.2.2.-, 4.2.99.18]
* 135473578: endonuclease VIII-like 3 [K10569; EC 3.2.2.-, 4.2.99.18]
* 135476412: DNA ligase 1 [K10747; EC 6.5.1.1, 6.5.1.6, 6.5.1.7]
* 135463383: replication factor C subunit 1 [K10754]
* 135476533: replication factor C subunit 2-like [K10755]
* 135481951: AP endonuclease 1 [K10771; EC 3.1.11.2]
* 135474782: DNA ligase 3 [K10776; EC 6.5.1.1]
* 135471307: methyl-CpG-binding domain protein 4 [K10801; EC 3.2.2.-]
* 135472738: high mobility group protein B1-like [K10802]
* 135481274: DNA-repair protein XRCC1 [K10803]
* 135468815: tyrosyl-DNA phosphodiesterase 1 [K10862; EC 3.1.4.-]
* 135479506: aprataxin [K10863; EC 3.6.1.70, 3.6.1.71, 3.6.1.72]
* 135473117: poly(ADP-ribose) glycohydrolase ARH3 [K11687; EC 3.2.1.143]
* 135470517: thymine-DNA glycosylase [K20813; EC 3.2.2.29]
* 135467636: poly [ADP-ribose] polymerase 1 [K24070; EC 2.4.2.30]
* 135475098: poly [ADP-ribose] polymerase 2 [K28005; EC 2.4.2.30]
